Pathway: Nicotinate and nicotinamide metabolism - Tamlana sp. s12
KEGG pathway tay00760
Organism: Tamlana sp. s12 (Prokaryotes > Bacteria > Bacteroidota > Tamlana)
The steps and any description are KEGG's general ones. This genome's genes are matched to them by orthology.
Class: Metabolism > Metabolism of cofactors and vitamins

NAD biosynthesis, aspartate => quinolinate => NAD (module M00115, complete in this genome)
Step 1: L-Aspartate => Iminoaspartate. L-Aspartate + Oxygen <=> Iminoaspartate + Hydrogen peroxide (R00481, EC 1.4.3.16). Catalysed by L-aspartate oxidase: nadB (JJL45_01360).
Step 2: Iminoaspartate => Quinolinate. Quinolinate + 2 H2O + Orthophosphate <=> Iminoaspartate + Glycerone phosphate (R04292, EC 2.5.1.72). Catalysed by quinolinate synthase: nadA (JJL45_01365).
Step 3: Quinolinate => Nicotinate D-ribonucleotide. Nicotinate D-ribonucleotide + Diphosphate + CO2 <=> Quinolinate + 5-Phospho-alpha-D-ribose 1-diphosphate (R03348, EC 2.4.2.19). Catalysed by nicotinate-nucleotide pyrophosphorylase (carboxylating): nadC (JJL45_14110).
Step 4: Nicotinate D-ribonucleotide <=> Deamino-NAD+. ATP + Nicotinate D-ribonucleotide <=> Diphosphate + Deamino-NAD+ (R03005, EC 2.7.7.18). Catalysed by nicotinate-nucleotide adenylyltransferase: JJL45_01575.
Step 5: Deamino-NAD+ => NAD+. ATP + Deamino-NAD+ + Ammonia <=> AMP + Diphosphate + NAD+ (R00189, EC 6.3.1.5). Catalysed by NAD+ synthase: nadE (JJL45_16060).

Further reactions
Succinate semialdehyde => Succinate. Succinate semialdehyde + NAD+ + H2O <=> Succinate + NADH + H+ (R00713, EC 1.2.1.16). Catalysed by succinate-semialdehyde dehydrogenase / glutarate-semialdehyde dehydrogenase: JJL45_04645.
Succinate semialdehyde => Succinate. Succinate semialdehyde + NADP+ + H2O <=> Succinate + NADPH + H+ (R00714, EC 1.2.1.16, 1.2.1.79). Catalysed by succinate-semialdehyde dehydrogenase / glutarate-semialdehyde dehydrogenase: JJL45_04645.
Nicotinate D-ribonucleotide => Nicotinate D-ribonucleoside. Nicotinate D-ribonucleotide + H2O <=> Nicotinate D-ribonucleoside + Orthophosphate (R03346, EC 3.1.3.5). Catalysed by 5'-nucleotidase: JJL45_13035; 5'/3'-nucleotidase: surE (JJL45_15245).
Nicotinate D-ribonucleoside <=> Nicotinate. Nicotinate D-ribonucleoside + Orthophosphate <=> Nicotinate + alpha-D-Ribose 1-phosphate + H+ (R02295, EC 2.4.2.1). Catalysed by purine-nucleoside phosphorylase: JJL45_04990; purine-nucleoside phosphorylase: deoD (JJL45_08780).
Nicotinamide D-ribonucleotide <=> NAD+. ATP + Nicotinamide D-ribonucleotide <=> Diphosphate + NAD+ (R00137, EC 2.7.7.18). Catalysed by nicotinate-nucleotide adenylyltransferase: JJL45_01575.
NAD+ => NADP+. ATP + NAD+ <=> ADP + NADP+ (R00104, EC 2.7.1.23). Catalysed by NAD+ kinase: JJL45_01655.
NAD+ => Nicotinamide. NAD+ + Histone N6-acetyl-L-lysine + H2O <=> Nicotinamide + Histone-L-lysine + O-Acetyl-ADP-ribose + H+ (R10633, EC 2.3.1.286). Catalysed by NAD-dependent protein deacetylase/lipoamidase: JJL45_08075.
NAD+ => Nicotinamide. NAD+ + Protein N6-acetyl-L-lysine + H2O <=> Nicotinamide + Protein lysine + O-Acetyl-ADP-ribose + H+ (R10634, EC 2.3.1.286). Catalysed by NAD-dependent protein deacetylase/lipoamidase: JJL45_08075.
Nicotinamide D-ribonucleotide => Nicotinamide-beta-riboside. Nicotinamide D-ribonucleotide + H2O <=> Nicotinamide-beta-riboside + Orthophosphate (R02323, EC 3.1.3.5). Catalysed by 5'-nucleotidase: JJL45_13035; 5'/3'-nucleotidase: surE.
Nicotinamide-beta-riboside <=> Nicotinamide. Nicotinamide-beta-riboside + Orthophosphate <=> Nicotinamide + alpha-D-Ribose 1-phosphate (R02294, EC 2.4.2.1). Catalysed by purine-nucleoside phosphorylase: JJL45_04990; purine-nucleoside phosphorylase: deoD.

Modules complete in this genome
NAD biosynthesis, aspartate => quinolinate => NAD (M00115)
